# Other glycan degradation - Serratia ficaria
KEGG pathway sfj00511
Organism: Serratia ficaria (Prokaryotes > Bacteria > Enterobacteria > Serratia)
Derived from the reference map by orthology, which does not show that the pathway is active here.
Class: Metabolism > Glycan biosynthesis and metabolism

Genes
  lacZ (SAMEA4384070_3267): Beta-galactosidase [K01190; EC 3.2.1.23]
  exo_I (SAMEA4384070_0559): Beta-hexosaminidase [K12373; EC 3.2.1.52]
  chb (SAMEA4384070_1287): Chitobiase precursor [K12373; EC 3.2.1.52]
